A KEGG organism pathway
Organism: Neoundibacterium parvum (Prokaryotes > Bacteria > Betaproteobacteria > Neoundibacterium)
Genes are placed on KEGG's reference pathway by orthology. The organism may not use every step.

Genes
* secY (EJN92_05865): preprotein translocase subunit SecY [K03076]
* secE (EJN92_11450): preprotein translocase subunit SecE [K03073]
* secG (EJN92_01695): preprotein translocase subunit SecG [K03075]
* secD (EJN92_13440): protein translocase subunit SecD [K03072]
* secF (EJN92_13445): protein translocase subunit SecF [K03074]
* yajC (EJN92_13435): preprotein translocase subunit YajC [K03210]
* yidC (EJN92_10420): membrane protein insertase YidC [K03217]
* secA (EJN92_12825): preprotein translocase subunit SecA [K03070; EC 7.4.2.8]
* secB (EJN92_06525): protein-export chaperone SecB [K03071]
* EJN92_12990: signal recognition particle protein [K03106; EC 3.6.5.4]
* ffs (EJN92_19420): signal recognition particle sRNA small type [K01983]
* ftsY (EJN92_11995): signal recognition particle-docking protein FtsY [K03110]
* arsA (EJN92_04215): arsenical pump-driving ATPase [K01551; EC 7.3.2.7, 7.3.-.-]
* tatA (EJN92_12215): Sec-independent protein translocase subunit TatA [K03116]
* tatA (EJN92_19845): Sec-independent protein translocase subunit TatA [K03116]
* tatB (EJN92_12220): Sec-independent protein translocase subunit TatB [K03117]
* tatC (EJN92_12225): twin-arginine translocase subunit TatC [K03118]
* lepB (EJN92_01145): signal peptidase I [K03100; EC 3.4.21.89]
* lepB (EJN92_21070): signal peptidase I [K03100; EC 3.4.21.89]
* EJN92_21180: lipoprotein signal peptidase [K03101; EC 3.4.23.36]

This pathway is Protein export - Neoundibacterium parvum.
KEGG pathway upv03060
Class: Genetic Information Processing > Folding, sorting and degradation

The protein export is the active transport of proteins from the cytoplasm to the exterior of the cell, or to the periplasmic compartment in Gram-negative bacteria. The sec dependent pathway is the general protein export system that transports newly synthesized proteins into or across the cell membrane. The translocation channel is formed from a conserved trimeric membrane protein complex, called the Sec61/SecY complex. The twin-arginine translocation (Tat) pathway is another protein transport system that transports folded proteins in bacteria, archaea, and chloroplasts. Many Tat systems comprise three functionally different membrane proteins, TatA, TatB, and TatC, but TatA and TatE seem to have overlapping functions, with TatA having by far the more important role.
